Amino acid metabolism > biosynthesis > serine family > glycine > serine hydroxymethyltransferase (SHM)
Pisum sativum, MapMan bin assignment (PLAZA 5.0)

Identifier: 4.1.4.3.1
Parent bin: Amino acid metabolism > biosynthesis > serine family > glycine

Genes assigned to this bin (4):
- Psat5g135760
- Psat5g100000
- Psat7g075080
- Psat1g222040
